LOC106293014 targets
Brassica oleracea, PlantRegMap

Product: dehydration-responsive element-binding protein 1F-like
Method: promoter motif matches that lie in conserved elements or pass the FunTFBS conservation filter

Targets with a functional binding site (FunTFBS) (24):
LOC106292756, LOC106292894, LOC106296113, LOC106301453, LOC106302031, LOC106303809, LOC106304871, LOC106306430, LOC106309026, LOC106310078, LOC106310465, LOC106317406, LOC106318811, LOC106319189, LOC106320027, LOC106322987, LOC106323912, LOC106326246, LOC106329032, LOC106336514, LOC106336550, LOC106341844, LOC106343030, LOC106343665

Targets with a motif in a conserved element (382):
LOC106306804, LOC106307437, LOC106311565, LOC106303783, LOC106304517, LOC106335952, LOC106295581, LOC106304189, LOC106311955, LOC106326311, LOC106317959, LOC106326301, LOC106331508, LOC106318549, TRNAD-GUC, LOC106331579, LOC106308481, LOC106329314, LOC106339494, TRNAS-UGA, LOC106304611, LOC106338028, LOC106341340, LOC106335224, LOC106311423,
LOC106344015, LOC106317870, LOC106342591, LOC106341405, LOC106301235, LOC106336075, LOC106311188, LOC106294307, LOC106292201, LOC106300460, LOC106312722, LOC106314872, LOC106325157, LOC106311532, LOC106304759, LOC106340497, LOC106343068, LOC106318408, LOC106334660, LOC106300241, LOC106301056, LOC106295197, LOC106294928, LOC106325051, LOC106298708,
LOC106339489, LOC106307995, LOC106309845, LOC106340864, LOC106303261, LOC106310126, LOC106328850, LOC106295172, LOC106340232, LOC106300497, LOC106293577, LOC106340983, LOC106298345, LOC106337729, LOC106308579, LOC106342620, LOC106340480, LOC106295244, LOC106305930, LOC106327033, LOC106342769, LOC106311994, LOC106295290, LOC106343735, LOC106294048,
LOC106343865, LOC106344546, LOC106303694, LOC106300747, TRNAQ-CUG, LOC106327382, LOC106328026, LOC106306776, LOC106305707, LOC106342428, LOC106316243, LOC106293031, LOC106325609, LOC106304257, LOC106338366, LOC106318385, LOC106322828, LOC106331829, LOC106328513, LOC106335383, LOC106315918, LOC106303755, LOC106340841, LOC106317000, LOC106343588,
LOC106298730, LOC106312743, LOC106300337, LOC106320891, LOC106316015, LOC106319281, LOC106306170, LOC106318512, LOC106299438, LOC106318976, LOC106293800, LOC106328759, LOC106327106, LOC106295234, LOC106311936, LOC106305212, LOC106321023, LOC106331787, LOC106295513, LOC106293891, LOC106315732, LOC106292808, LOC106292595, LOC106340568, LOC106292369,
LOC106312127, LOC106309825, LOC106327415, LOC106325543, LOC106335248, LOC106294421, LOC106308423, LOC106308015, LOC106304103, LOC106337284, LOC106342917, LOC106301853, LOC106312436, LOC106298665, LOC106310237, LOC106317913, LOC106329769, LOC106336245, LOC106292492, LOC106319001, LOC106302472, LOC106336016, LOC106306867, LOC106325877, LOC106301078,
LOC106338746, LOC106327865, LOC106301269, LOC106318274, LOC106327025, LOC106335817, LOC106312109, LOC106318789, LOC106322694, LOC106342132, LOC106297901, TRNAK-CUU, LOC106328003, LOC106302392, LOC106325576, LOC106299251, LOC106323943, LOC106328687, LOC106293492, LOC106332315, LOC106321815, LOC106305498, LOC106293462, LOC106335486, LOC106342159,
LOC106300239, LOC106342997, LOC106338915, LOC106292663, LOC106327001, LOC106307690, LOC106334101, LOC106320966, LOC106296811, LOC106335376, LOC106319515, TRNAV-CAC, LOC106328719, LOC106330455, LOC106300529, LOC106328380, LOC106305717, LOC106312417, LOC106317542, LOC106297640, LOC106333609, LOC106317832, LOC106312455, LOC106301354, LOC106331629,
LOC106334489, LOC106312030, LOC106294098, LOC106303524, LOC106311612, LOC106300438, LOC106317350, LOC106294580, LOC106309436, LOC106312809, LOC106335724, LOC106342540, LOC106316866, LOC106307762, LOC106300024, LOC106294927, LOC106333547, LOC106333171, LOC106292333, LOC106295614, LOC106328011, LOC106313746, LOC106329482, LOC106330795, LOC106295374,
LOC106310507, TRNAV-AAC, LOC106299235, LOC106299162, LOC106307461, LOC106324136, LOC106293924, LOC106298194, LOC106340839, LOC106311481, LOC106329921, LOC106307212, LOC106344793, LOC106335604, LOC106294850, LOC106332544, LOC106325981, LOC106305750, LOC106318429, LOC106303984, LOC106342848, LOC106316951, LOC106339284, LOC106343786, LOC106324653,
LOC106294657, TRNAA-CGC, LOC106334645, LOC106323698, LOC106319650, LOC106305991, LOC106343741, LOC106317944, LOC106302219, LOC106332915, LOC106296826, LOC106342199, LOC106296636, LOC106313738, LOC106306588, LOC106333520, LOC106334147, LOC106299164, LOC106300384, LOC106300997, LOC106339097, LOC106307763, LOC106331756, LOC106344832, LOC106313334,
LOC106320214, LOC106309370, LOC106295195, LOC106305714, LOC106328736, LOC106330452, LOC106329185, LOC106323505, LOC106334624, LOC106320215, LOC106321092, LOC106331595, LOC106314392, LOC106302317, LOC106326578, LOC106297898, LOC106323598, LOC106297686, LOC106334519, LOC106292900, LOC106309911, LOC106301405, LOC106295791, LOC106315531, LOC106334566,
LOC106313229, LOC106331588, LOC106343991, LOC106310698, LOC106312637, LOC106324781, LOC106334592, LOC106307674, LOC106306629, LOC106319689, LOC106322088, LOC106308110, LOC106304648, LOC106301118, LOC106319182, LOC106329683, LOC106319258, LOC106294597, LOC106332109, LOC106297867, LOC106311775, LOC106316116, LOC106334756, LOC106325670, LOC106295913,
LOC106301491, LOC106294815, LOC106334784, LOC106295444, LOC106299329, LOC106312191, LOC106324640, LOC106316990, LOC106301161, TRNAY-GUA, LOC106298530, LOC106318373, LOC106325541, LOC106330868, LOC106341454, LOC106315633, LOC106337662, LOC106343108, LOC106314082, LOC106301115, LOC106329516, LOC106340150, LOC106298477, LOC106295974, LOC106322516,
LOC106292795, LOC106302011, LOC106317246, LOC106333204, LOC106322712, LOC106300609, TRNAT-AGU, LOC106299811, LOC106298629, LOC106327524, LOC106296876, LOC106293619, LOC106305237, LOC106335064, LOC106305130, LOC106317715, LOC106327526, LOC106329053, LOC106299184, LOC106343835, LOC106312309, LOC106336724, LOC106342745, LOC106318931, LOC106327949,
LOC106328993, LOC106329722, LOC106320154, TRNAK-UUU, LOC106303268, LOC106326908, LOC106315713
